# RNA biosynthesis > transcriptional regulation > transcriptional repression > LEUNIG-SEUSS repressor complex > adapter component SEU/SLK

Organism: Calamus simplicifolius
Source: MapMan bin assignment (PLAZA 5.0)

Genes assigned to this bin (7):
CALSI_Maker00033705, CALSI_Maker00001705, CALSI_Maker00048522, CALSI_Maker00037806, CALSI_Maker00036030, CALSI_Maker00040069, CALSI_Maker00038703

Identifier: 15.5.51.6.2
Parent bin: RNA biosynthesis > transcriptional regulation > transcriptional repression > LEUNIG-SEUSS repressor complex
